Pathway: O-Antigen repeat unit biosynthesis - Pseudonocardia autotrophica
KEGG pathway paut00542
Organism: Pseudonocardia autotrophica (Prokaryotes > Bacteria > Actinomycetota > Pseudonocardia)
Derived from the reference map by orthology, which does not show that the pathway is active here.
Class: Metabolism > Glycan biosynthesis and metabolism

O-antigen is a repetitive glycan polymer synthesized as the most variable part in the lipopolysaccharide (LPS) biosynthesis (map00541). Structural diversity of O-antigen repeat units results from genetic diversity as summarized here for completely sequenced Escherichia coli genomes, many of which are for pathogenic strains.

Genes
* Pdca_55120: hypothetical protein [K02851; EC 2.7.8.33, 2.7.8.35]
